Organism: Galdieria sulphuraria
Source: MapMan bin assignment (Mercator4 X4, Ensembl Plants 39)

DRE2 component (1):
Gasu_53340

NBP35 component (1):
Gasu_25140

MapMan bin: Coenzyme metabolism > iron-sulfur cluster assembly machineries > cytosolic CIA system > assembly phase
Identifier: 7.11.3.1
Parent bin: Coenzyme metabolism > iron-sulfur cluster assembly machineries > cytosolic CIA system
Child terms with annotated genes: Coenzyme metabolism > iron-sulfur cluster assembly machineries > cytosolic CIA system > assembly phase > DRE2 component (1); Coenzyme metabolism > iron-sulfur cluster assembly machineries > cytosolic CIA system > assembly phase > NBP35 component (1)
